Pathway: Phagosome - Scedosporium apiospermum
KEGG pathway sapo04145
Organism: Scedosporium apiospermum (Eukaryotes > Fungi > Ascomycetes > Sordariomycetes)
Projected from a reference pathway through KEGG orthologs, so not all of it need apply to this organism.
Class: Cellular Processes > Transport and catabolism

Interactions and regulation (reference wiring, genes placed by orthology):
* Key: -> activation, -| inhibition, => induced expression, =| repressed expression, --- binding, -+- dissociation, ..> indirect effect, -/- lost interaction, ... state change.
* SAPIO_CDS5676 [RAB5C]/SAPIO_CDS1291 [RAB5C] --- SAPIO_CDS9892 [PIK3C3]
* the complex of SAPIO_CDS7340 [DYNC1H]/SAPIO_CDS3109 [DYNC1I]/SAPIO_CDS10087 [DYNC1LI] + SAPIO_CDS9650 [RAB7A] --- the complex of SAPIO_CDS2891 [TUBA]/SAPIO_CDS3193 [TUBA] + SAPIO_CDS5417 [TUBB]
* SAPIO_CDS2891 [TUBA]/SAPIO_CDS3193 [TUBA] --- SAPIO_CDS5417 [TUBB]

Genes:
* SAPIO_CDS9766: hypothetical protein [K08492]
* SAPIO_CDS9697: hypothetical protein [K08517]
* SAPIO_CDS5676: hypothetical protein [K07889]
* SAPIO_CDS1291: hypothetical protein [K07889]
* SAPIO_CDS9892: Phosphatidylinositol 3-kinase vps34 [K00914; EC 2.7.1.137]
* SAPIO_CDS8136: Vacuolar protein sorting-associated protein 27 [K12182]
* SAPIO_CDS9633: hypothetical protein [K02145; EC 7.1.2.2]
* SAPIO_CDS1136: hypothetical protein [K02147]
* SAPIO_CDS5076: hypothetical protein [K02148]
* SAPIO_CDS0859: hypothetical protein [K02149]
* SAPIO_CDS10012: putative ATP synthase subunit E [K02150]
* SAPIO_CDS7033: hypothetical protein [K02151]
* SAPIO_CDS8566: hypothetical protein [K02152]
* SAPIO_CDS0832: hypothetical protein [K02153]
* SAPIO_CDS2858: hypothetical protein [K02154]
* SAPIO_CDS6663: V-type proton ATPase subunit d [K02146]
* SAPIO_CDS5054: V-ATPase subunit H [K02144]
* SAPIO_CDS5346: hypothetical protein [K02155]
* SAPIO_CDS10822: hypothetical protein [K02155]
* SAPIO_CDS10084: hypothetical protein [K02155]
* SAPIO_CDS7242: hypothetical protein [K03661]
* SAPIO_CDS9650: hypothetical protein [K07897; EC 3.6.5.2]
* SAPIO_CDS7340: Dynein heavy chain, cytoplasmic [K10413]
* SAPIO_CDS3109: WD domain-containing protein [K10415]
* SAPIO_CDS10087: hypothetical protein [K10416]
* SAPIO_CDS2891: hypothetical protein [K07374]
* SAPIO_CDS3193: hypothetical protein [K07374]
* SAPIO_CDS5417: hypothetical protein [K07375]
* SAPIO_CDS5535: Phosphatidylinositol-4-phosphate 5-Kinase [K00921; EC 2.7.1.150]
* SAPIO_CDS5872: hypothetical protein [K10089]
* SAPIO_CDS8320: Protein transport protein SEC61 subunit alpha [K10956]
* SAPIO_CDS7667: hypothetical protein [K09481]
* SAPIO_CDS8738: hypothetical protein [K07342]
* SAPIO_CDS5069: Calnexin-like protein [K08054]
* SAPIO_CDS3817: NADPH oxidase isoform 2 [K21421; EC 1.-.-.-]
* SAPIO_CDS9878: hypothetical protein [K04392]
